Fatty acid beta-oxidation in Aptenodytes patagonicus

Class: Lipid metabolism. Proteins placed by automatic annotation (unreviewed entries).

Member: carnitine O-palmitoyltransferase (EC 2.3.1.21). Genes: CPT1A (FQA23_0013607, A0A8J4PCW6)
  (R)-carnitine + hexadecanoyl-CoA = O-hexadecanoyl-(R)-carnitine + CoA [RHEA:12661]
Member: carnitine O-palmitoyltransferase (EC 2.3.1.21); carnitine O-octanoyltransferase (EC 2.3.1.137). Genes: CPT2 (FQA23_0003813, A0A8J4PBP9)
  (R)-carnitine + hexadecanoyl-CoA = O-hexadecanoyl-(R)-carnitine + CoA [RHEA:12661]
  octanoyl-CoA + (R)-carnitine = O-octanoyl-(R)-carnitine + CoA [RHEA:17177]
  4,8-dimethylnonanoyl-CoA + (R)-carnitine = O-4,8-dimethylnonanoyl-(R)-carnitine + CoA [RHEA:44860]
  eicosanoyl-CoA + (R)-carnitine = O-eicosanoyl-(R)-carnitine + CoA [RHEA:44844]
  tetradecanoyl-CoA + (R)-carnitine = O-tetradecanoyl-(R)-carnitine + CoA [RHEA:44832]
  (R)-carnitine + (9Z)-octadecenoyl-CoA = O-(9Z)-octadecenoyl-(R)-carnitine + CoA [RHEA:44856]
  (9Z)-tetradecenoyl-CoA + (R)-carnitine = O-(9Z)-tetradecenoyl-(R)-carnitine + CoA [RHEA:44848]
  decanoyl-CoA + (R)-carnitine = O-decanoyl-(R)-carnitine + CoA [RHEA:44828]
  (R)-carnitine + octadecanoyl-CoA = O-octadecanoyl-(R)-carnitine + CoA [RHEA:44840]
  (5Z)-tetradecenoyl-CoA + (R)-carnitine = O-(5Z)-tetradecenoyl-(R)-carnitine + CoA [RHEA:44852]
  dodecanoyl-CoA + (R)-carnitine = O-dodecanoyl-R-carnitine + CoA [RHEA:40279]
Member: enoyl-CoA hydratase (EC 4.2.1.17); long-chain-3-hydroxyacyl-CoA dehydrogenase (EC 1.1.1.211). Genes: HADHA (FQA23_0004305, A0A8J4PD97)
  a (3S)-3-hydroxyacyl-CoA = a (2E)-enoyl-CoA + H2O [RHEA:16105]
  a 4-saturated-(3S)-3-hydroxyacyl-CoA = a (3E)-enoyl-CoA + H2O [RHEA:20724]
  (3S)-hydroxyhexadecanoyl-CoA + NAD(+) = 3-oxohexadecanoyl-CoA + NADH + H(+) [RHEA:31159]
  (3S)-hydroxydecanoyl-CoA + NAD(+) = 3-oxodecanoyl-CoA + NADH + H(+) [RHEA:31187]
  (3S)-hydroxyoctanoyl-CoA + NAD(+) = 3-oxooctanoyl-CoA + NADH + H(+) [RHEA:31195]
  (3S)-hydroxyhexadecanoyl-CoA = (2E)-hexadecenoyl-CoA + H2O [RHEA:31163]
  (3S)-3-hydroxydodecanoyl-CoA + NAD(+) = 3-oxododecanoyl-CoA + NADH + H(+) [RHEA:31179]
  (3S)-hydroxyoctanoyl-CoA = (2E)-octenoyl-CoA + H2O [RHEA:31199]
  (3S)-hydroxytetradecanoyl-CoA + NAD(+) = 3-oxotetradecanoyl-CoA + NADH + H(+) [RHEA:31167]
  (3S)-3-hydroxydodecanoyl-CoA = (2E)-dodecenoyl-CoA + H2O [RHEA:31075]
  a long-chain (3S)-3-hydroxy fatty acyl-CoA + NAD(+) = a long-chain 3-oxo-fatty acyl-CoA + NADH + H(+) [RHEA:52656]
  1'-[1,2-di-(9Z,12Z-octadecadienoyl)-sn-glycero-3-phospho]-3'-[1-(9Z,12Z-octadecadienoyl)-sn-glycero-3-phospho]-glycerol + hexadecanoyl-CoA = 1'-[1,2-di-(9Z,12Z-octadecadienoyl)-sn-glycero-3-phospho]-3'-[1-(9Z,12Z-octadecadienoyl)-2-hexadecanoyl-sn-glycero-3-phospho]-glycerol + CoA [RHEA:43680]
  1'-[1,2-di-(9Z,12Z-octadecadienoyl)-sn-glycero-3-phospho]-3'-[1-(9Z,12Z-octadecadienoyl)-sn-glycero-3-phospho]-glycerol + (9Z,12Z)-octadecadienoyl-CoA = 1',3'-bis-[1,2-di-(9Z,12Z-octadecadienoyl)-sn-glycero-3-phospho]-glycerol + CoA [RHEA:43672]
  1'-[1,2-di-(9Z,12Z-octadecadienoyl)-sn-glycero-3-phospho]-3'-[1-(9Z,12Z-octadecadienoyl)-sn-glycero-3-phospho]-glycerol + (9Z)-octadecenoyl-CoA = 1'-[1,2-di-(9Z,12Z-octadecadienoyl)-sn-glycero-3-phospho]-3'-[1-(9Z,12Z-octadecadienoyl)-2-(9Z-octadecenoyl)-sn-glycero-3-phospho]-glycerol + CoA [RHEA:43676]
Member: carnitine O-octanoyltransferase (EC 2.3.1.137). Genes: CROT (FQA23_0000357, A0A8J4LHY2)
  octanoyl-CoA + (R)-carnitine = O-octanoyl-(R)-carnitine + CoA [RHEA:17177]
  4,8-dimethylnonanoyl-CoA + (R)-carnitine = O-4,8-dimethylnonanoyl-(R)-carnitine + CoA [RHEA:44860]
Other members. Genes: HSD17B4 (FQA23_0012609, A0A8J4UJ71)
